D-Amino acid metabolism - Chryseobacterium fluminis
KEGG pathway cflu00470
Organism: Chryseobacterium fluminis (Prokaryotes > Bacteria > Bacteroidota > Chryseobacterium)
The steps and any description are KEGG's general ones. This genome's genes are matched to them by orthology.
Class: Metabolism > Metabolism of other amino acids

[Reactions]
L-Alanine <=> D-Alanine (R00401, EC 5.1.1.1). Catalysed by Alr-MurF fusion protein: ODZ84_14180.
D-Alanine => D-Alanyl-D-alanine. ATP + 2 D-Alanine <=> ADP + Orthophosphate + D-Alanyl-D-alanine (R01150, EC 6.3.2.4). Catalysed by D-alanine-D-alanine ligase: ODZ84_06280.
L-Aspartate <=> D-Aspartate (R00491, EC 5.1.1.13). Catalysed by aspartate racemase: ODZ84_05965.
D-Glutamate => UDP-N-acetylmuramoyl-L-alanyl-D-glutamate. ATP + UDP-N-acetylmuramoyl-L-alanine + D-Glutamate <=> ADP + Orthophosphate + UDP-N-acetylmuramoyl-L-alanyl-D-glutamate (R02783, EC 6.3.2.9). Catalysed by UDP-N-acetylmuramoylalanine--D-glutamate ligase: murD (ODZ84_13720).
L-Glutamate <=> D-Glutamate (R00260, EC 5.1.1.3). Catalysed by glutamate racemase: murI (ODZ84_17570).
LL-2,6-Diaminoheptanedioate <=> meso-2,6-Diaminoheptanedioate (R02735, EC 5.1.1.7). Catalysed by diaminopimelate epimerase: dapF (ODZ84_22130).
meso-2,6-Diaminoheptanedioate => L-Lysine. meso-2,6-Diaminoheptanedioate <=> L-Lysine + CO2 (R00451, EC 4.1.1.20). Catalysed by diaminopimelate decarboxylase: lysA (ODZ84_13300).
